Aminoacyl-tRNA biosynthesis - Poriferisphaera corsica
KEGG pathway pcor00970
Organism: Poriferisphaera corsica (Prokaryotes > Bacteria > Planctomycetota > Poriferisphaera)
Genes are placed on KEGG's reference pathway by orthology. The organism may not use every step.
Class: Genetic Information Processing > Translation

[Reactions]
L-Tyrosine => L-Tyrosyl-tRNA(Tyr). ATP + L-Tyrosine + tRNA(Tyr) <=> AMP + Diphosphate + L-Tyrosyl-tRNA(Tyr) (R02918, EC 6.1.1.1). Catalysed by tyrosyl-tRNA synthetase: tyrS (KS4_09450).
L-Alanine => L-Alanyl-tRNA. ATP + L-Alanine + tRNA(Ala) <=> AMP + Diphosphate + L-Alanyl-tRNA (R03038, EC 6.1.1.7). Catalysed by alanyl-tRNA synthetase: alaS (KS4_18950).
L-Arginine => L-Arginyl-tRNA(Arg). ATP + L-Arginine + tRNA(Arg) <=> AMP + Diphosphate + L-Arginyl-tRNA(Arg) (R03646, EC 6.1.1.19). Catalysed by arginyl-tRNA synthetase: argS (KS4_12390).
L-Asparaginyl-tRNA(Asn) => L-Aspartyl-tRNA(Asn). L-Asparaginyl-tRNA(Asn) + L-Glutamate + Orthophosphate + ADP <=> L-Aspartyl-tRNA(Asn) + L-Glutamine + ATP + H2O (R04212, EC 6.3.5.6). Catalysed by aspartyl-tRNA(Asn)/glutamyl-tRNA(Gln) amidotransferase subunit A: gatA (KS4_15140); aspartyl-tRNA(Asn)/glutamyl-tRNA(Gln) amidotransferase subunit B: gatB (KS4_27640); aspartyl-tRNA(Asn)/glutamyl-tRNA(Gln) amidotransferase subunit C: gatC (KS4_15150).
L-Cysteine => L-Cysteinyl-tRNA(Cys). ATP + L-Cysteine + tRNA(Cys) <=> AMP + Diphosphate + L-Cysteinyl-tRNA(Cys) (R03650, EC 6.1.1.16). Catalysed by cysteinyl-tRNA synthetase: cysS (KS4_21670).
Glutaminyl-tRNA => L-Glutamyl-tRNA(Gln). Glutaminyl-tRNA + L-Glutamate + Orthophosphate + ADP <=> L-Glutamyl-tRNA(Gln) + L-Glutamine + ATP + H2O (R03905, EC 6.3.5.7). Catalysed by aspartyl-tRNA(Asn)/glutamyl-tRNA(Gln) amidotransferase subunit A: gatA; aspartyl-tRNA(Asn)/glutamyl-tRNA(Gln) amidotransferase subunit B: gatB; aspartyl-tRNA(Asn)/glutamyl-tRNA(Gln) amidotransferase subunit C: gatC.
Glycine => Glycyl-tRNA(Gly). ATP + Glycine + tRNA(Gly) <=> AMP + Diphosphate + Glycyl-tRNA(Gly) (R03654, EC 6.1.1.14). Catalysed by glycyl-tRNA synthetase: glyQS (KS4_30570).
L-Histidine => L-Histidyl-tRNA(His). ATP + L-Histidine + tRNA(His) <=> AMP + Diphosphate + L-Histidyl-tRNA(His) (R03655, EC 6.1.1.21). Catalysed by histidyl-tRNA synthetase: hisS (KS4_33620).
L-Isoleucine => L-Isoleucyl-tRNA(Ile). ATP + L-Isoleucine + tRNA(Ile) <=> AMP + Diphosphate + L-Isoleucyl-tRNA(Ile) (R03656, EC 6.1.1.5). Catalysed by isoleucyl-tRNA synthetase: ileS (KS4_33720).
L-Leucine => L-Leucyl-tRNA. ATP + L-Leucine + tRNA(Leu) <=> AMP + Diphosphate + L-Leucyl-tRNA (R03657, EC 6.1.1.4). Catalysed by leucyl-tRNA synthetase: leuS (KS4_07400).
L-Lysine => L-Lysyl-tRNA. ATP + L-Lysine + tRNA(Lys) <=> AMP + Diphosphate + L-Lysyl-tRNA (R03658, EC 6.1.1.6). Catalysed by lysyl-tRNA synthetase, class II: lysS (KS4_06500).
L-Methionine => L-Methionyl-tRNA. ATP + L-Methionine + tRNA(Met) <=> AMP + Diphosphate + L-Methionyl-tRNA (R03659, EC 6.1.1.10). Catalysed by methionyl-tRNA synthetase: metG_2 (KS4_27170).
L-Methionyl-tRNA + 10-Formyltetrahydrofolate <=> Tetrahydrofolate + N-Formylmethionyl-tRNA (R03940, EC 2.1.2.9). Catalysed by methionyl-tRNA formyltransferase: fmt (KS4_19970).
L-Phenylalanine => L-Phenylalanyl-tRNA(Phe). ATP + L-Phenylalanine + tRNA(Phe) <=> AMP + Diphosphate + L-Phenylalanyl-tRNA(Phe) (R03660, EC 6.1.1.20). Catalysed by phenylalanyl-tRNA synthetase alpha chain: pheS (KS4_28680); phenylalanyl-tRNA synthetase beta chain: pheT (KS4_18830).
L-Proline => L-Prolyl-tRNA(Pro). ATP + L-Proline + tRNA(Pro) <=> AMP + Diphosphate + L-Prolyl-tRNA(Pro) (R03661, EC 6.1.1.15). Catalysed by prolyl-tRNA synthetase: proS_1 (KS4_22650), proS_2 (KS4_27950).
L-Serine => L-Seryl-tRNA(Ser). ATP + L-Serine + tRNA(Ser) <=> AMP + Diphosphate + L-Seryl-tRNA(Ser) (R03662, EC 6.1.1.11). Catalysed by seryl-tRNA synthetase: serS (KS4_09520).
L-Threonine => L-Threonyl-tRNA(Thr). ATP + L-Threonine + tRNA(Thr) <=> AMP + Diphosphate + L-Threonyl-tRNA(Thr) (R03663, EC 6.1.1.3). Catalysed by threonyl-tRNA synthetase: thrS (KS4_00390).
L-Tryptophan => L-Tryptophanyl-tRNA(Trp). ATP + L-Tryptophan + tRNA(Trp) <=> AMP + Diphosphate + L-Tryptophanyl-tRNA(Trp) (R03664, EC 6.1.1.2). Catalysed by tryptophanyl-tRNA synthetase: trpS (KS4_13500).
L-Valine => L-Valyl-tRNA(Val). ATP + L-Valine + tRNA(Val) <=> AMP + Diphosphate + L-Valyl-tRNA(Val) (R03665, EC 6.1.1.9). Catalysed by valyl-tRNA synthetase: valS (KS4_33500).
L-Aspartate => L-Aspartyl-tRNA(Asp). tRNA(Asp) + L-Aspartate + ATP <=> L-Aspartyl-tRNA(Asp) + Diphosphate + AMP (R05577, EC 6.1.1.12). Catalysed by aspartyl-tRNA synthetase: aspS (KS4_16640).
L-Glutamate => L-Glutamyl-tRNA(Glu). tRNA(Glu) + L-Glutamate + ATP <=> L-Glutamyl-tRNA(Glu) + Diphosphate + AMP (R05578, EC 6.1.1.17). Catalysed by glutamyl-tRNA synthetase: gltX_1 (KS4_11400), gltX_2 (KS4_16210).
L-Serine => L-Seryl-tRNA(Sec). ATP + L-Serine + tRNA(Sec) <=> AMP + Diphosphate + L-Seryl-tRNA(Sec) (R08218, EC 6.1.1.11). Catalysed by seryl-tRNA synthetase: serS.

[Other genes on the map]
KS4_22660: tRNA-Ala [K14218]
KS4_23120: tRNA-Ala [K14218]
KS4_11200: tRNA-Arg [K14219]
KS4_17020: tRNA-Arg [K14219]
KS4_18020: tRNA-Arg [K14219]
KS4_19050: tRNA-Arg [K14219]
KS4_20590: tRNA-Arg [K14219]
KS4_00880: tRNA-Asn [K14220]
KS4_18450: tRNA-Asp [K14221]
KS4_28250: tRNA-Cys [K14222]
KS4_16840: tRNA-Gln [K14223]
KS4_33000: tRNA-Gln [K14223]
KS4_08200: tRNA-Glu [K14224]
KS4_02620: tRNA-Gly [K14225]
KS4_03280: tRNA-Gly [K14225]
KS4_10570: tRNA-Gly [K14225]
KS4_15970: tRNA-His [K14226]
KS4_26520: tRNA-Ile [K14227]
KS4_11730: tRNA-Ser [K14228]
KS4_11790: tRNA-Leu [K14228]
KS4_22630: tRNA-Leu [K14228]
KS4_24700: tRNA-Leu [K14228]
KS4_28770: tRNA-Leu [K14228]
KS4_08830: tRNA-Lys [K14229]
KS4_13180: tRNA-Met [K14230]
KS4_16500: tRNA-Met [K14230]
KS4_35270: tRNA-Met [K14230]
KS4_19460: tRNA-Phe [K14231]
KS4_20870: tRNA-Pro [K14232]
KS4_31740: tRNA-Pro [K14232]
KS4_11800: tRNA-Ser [K14233]
KS4_27490: tRNA-Ser [K14233]
KS4_29720: tRNA-Ser [K14233]
KS4_35350: tRNA-Ser [K14233]
KS4_06080: tRNA-Thr [K14234]
KS4_14910: tRNA-Thr [K14234]
KS4_14950: tRNA-Thr [K14234]
KS4_06030: tRNA-Trp [K14235]
KS4_02420: tRNA-Tyr [K14236]
KS4_08290: tRNA-Val [K14237]
KS4_09060: tRNA-Val [K14237]
KS4_31810: tRNA-Val [K14237]
